One subsystem of Path2Models BMID000000140797, a genome-scale metabolic model of Brucella canis (strain ATCC 23365 / NCTC 10854): 5 reactions and 8 genes.
The model assigns no subsystems; reactions are grouped by the KEGG pathway of their KEGG reaction, so a group may be only a fragment of its pathway. Arrows are two-way because the pipeline did not curate directions.

- H2O + Myrtenol + an oxidized electron acceptor <-> AH2 + dioxygen + alpha-pinene in the intracellular. alpha-Pinene dehydrogenase (EC 1.14.-.-), encoded by BCAN_RS11890 [BCAN_B0391]. KEGG R06401.
- H2O + pinocarveol <-> 2 H(+) + dioxygen + alpha-pinene + 2 e(-) in the intracellular. alpha-Pinene monooxygenase (EC 1.14.-.-), encoded by BCAN_RS11890 [BCAN_B0391]. KEGG R06404.
- H2O + perillyl aldehyde + NAD(+) <-> 2 H(+) + NADH(2-) + perillate in the intracellular. Aldehyde:NAD+ oxidoreductase (EC 1.2.1.3), encoded by adh [BCAN_A0206] or BCAN_RS00985 [BCAN_A0212] or BCAN_RS13225 [BCAN_B0673] or amaB [BCAN_B0927] or BCAN_RS14820 [BCAN_B1034]. KEGG R06366.
- 3-Hydroxy-2,6-dimethyl-5-methylene-heptanoyl-CoA <-> trans-2-Methyl-5-isopropylhexa-2,5-dienoyl-CoA + H2O in the intracellular. trans-2-Methyl-5-isopropylhexa-2,5-dienoyl-CoA hydro-lyase (EC 4.2.1.17), encoded by BCAN_RS10095 [BCAN_A2226] or BCAN_RS13775 [BCAN_B0807]. KEGG R06412.
- 3-Hydroxy-2,6-dimethyl-5-methylene-heptanoyl-CoA <-> cis-2-Methyl-5-isopropylhexa-2,5-dienoyl-CoA + H2O in the intracellular. cis-2-Methyl-5-isopropylhexa-2,5-dienoyl-CoA hydro-lyase (EC 4.2.1.17), encoded by BCAN_RS10095 [BCAN_A2226] or BCAN_RS13775 [BCAN_B0807]. KEGG R06411.

Genes: BCAN_RS11890, adh, BCAN_RS00985, BCAN_RS13225, amaB, BCAN_RS14820, BCAN_RS10095, BCAN_RS13775

Subsystem: Limonene and pinene degradation